Phenylacetate degradation in Solibaculum mannosilyticum

Class: Aromatic compound metabolism. Proteins placed by automatic annotation (unreviewed entries).

Member: phenylacetate--CoA ligase (EC 6.2.1.30). Genes: paaK (C12CBH8_03780, A0A7I8D2Q8), C12CBH8_11310 (A0A7I8D409)
  2-phenylacetate + ATP + CoA = phenylacetyl-CoA + AMP + diphosphate [RHEA:20956]
